Transport, Inner Membrane in Frischella perrara PEB0191 (part 1 of 2)
Subsystem of EMBL GEMs Frischella perrara PEB0191, a genome-scale metabolic model of Frischella perrara PEB0191. It holds 186 reactions and 85 genes.
The model file names no subsystems; reactions are grouped by the subsystem or pathway that their identifiers have in BiGG, VMH, KEGG or MetaCyc, so a group may be only a fragment of its pathway.

1. 1,2 diacylglycerol transport via flipping (periplasm to cytoplasm, n-C14:1) (12DGR141tipp)
   1,2-Diacyl-sn-glycerol (ditetradec-7-enoyl, n-C14:1) [periplasm] → 1,2-Diacyl-sn-glycerol (ditetradec-7-enoyl, n-C14:1) [cytosol]

2. 1,2 diacylglycerol transport via flipping (periplasm to cytoplasm, n-C16:1) (12DGR161tipp)
   1,2-Diacyl-sn-glycerol (dihexadec-9-enoyl, n-C16:1) [periplasm] → 1,2-Diacyl-sn-glycerol (dihexadec-9-enoyl, n-C16:1) [cytosol]

3. 1,2 diacylglycerol transport via flipping (periplasm to cytoplasm, n-C18:1) (12DGR181tipp)
   1,2-Diacyl-sn-glycerol (dioctadec-11-enoyl, n-C18:1) [periplasm] → 1,2-Diacyl-sn-glycerol (dioctadec-11-enoyl, n-C18:1) [cytosol]

4. (R)-Propane-1,2-diol facilitated transport (periplasm) (12PPDRtpp)
   (R)-Propane-1,2-diol [periplasm] ⇌ (R)-Propane-1,2-diol [cytosol]

5. 2-Acyl-sn-glycero-3-phosphatidate (n-C12:0) transporter via facilitated diffusion (periplasm) (2AGPA120tipp)
   2-dodecanoyl-sn-glycerol 3-phosphate [periplasm] → 2-dodecanoyl-sn-glycerol 3-phosphate [cytosol]
   Genes: WP_039105007.1

6. 2-Acyl-sn-glycero-3-phosphatidate (n-C14:0) transporter via facilitated diffusion (periplasm) (2AGPA140tipp)
   2-tetradecanoyl-sn-glycerol 3-phosphate [periplasm] → 2-tetradecanoyl-sn-glycerol 3-phosphate [cytosol]
   Genes: WP_039105007.1

7. 2-Acyl-sn-glycero-3-phosphatidate (n-C14:1) transporter via facilitated diffusion (periplasm) (2AGPA141tipp)
   2-tetradec-7-enoyl-sn-glycerol 3-phosphate [periplasm] → 2-tetradec-7-enoyl-sn-glycerol 3-phosphate [cytosol]
   Genes: WP_039105007.1

8. 2-Acyl-sn-glycero-3-phosphatidate (n-C16:0) transporter via facilitated diffusion (periplasm) (2AGPA160tipp)
   2-hexadecanoyl-sn-glycerol 3-phosphate [periplasm] → 2-hexadecanoyl-sn-glycerol 3-phosphate [cytosol]
   Genes: WP_039105007.1

9. 2-Acyl-sn-glycero-3-phosphatidate (n-C16:1) transporter via facilitated diffusion (periplasm) (2AGPA161tipp)
   2-hexadec-9-enoyl-sn-glycerol 3-phosphate [periplasm] → 2-hexadec-9-enoyl-sn-glycerol 3-phosphate [cytosol]
   Genes: WP_039105007.1

10. 2-Acyl-sn-glycero-3-phosphatidate (n-C18:0) transporter via facilitated diffusion (periplasm) (2AGPA180tipp)
   2-octadecanoyl-sn-glycerol 3-phosphate [periplasm] → 2-octadecanoyl-sn-glycerol 3-phosphate [cytosol]
   Genes: WP_039105007.1

11. 2-Acyl-sn-glycero-3-phosphatidate (n-C18:1) transporter via facilitated diffusion (periplasm) (2AGPA181tipp)
   2-octadec-11-enoyl-sn-glycerol 3-phosphate [periplasm] → 2-octadec-11-enoyl-sn-glycerol 3-phosphate [cytosol]
   Genes: WP_039105007.1

12. 2-Acyl-sn-glycero-3-phosphoethanolamine (n-C12:0) transporter via facilitated diffusion (periplasm) (2AGPE120tipp)
   2-Acyl-sn-glycero-3-phosphoethanolamine (n-C12:0) [periplasm] → 2-Acyl-sn-glycero-3-phosphoethanolamine (n-C12:0) [cytosol]
   Genes: WP_039105007.1

13. 2-Acyl-sn-glycero-3-phosphoethanolamine (n-C14:0) transporter via facilitated diffusion (periplasm) (2AGPE140tipp)
   2-Acyl-sn-glycero-3-phosphoethanolamine (n-C14:0) [periplasm] → 2-Acyl-sn-glycero-3-phosphoethanolamine (n-C14:0) [cytosol]
   Genes: WP_039105007.1

14. 2-Acyl-sn-glycero-3-phosphoethanolamine (n-C14:1) transporter via facilitated diffusion (periplasm) (2AGPE141tipp)
   2-Acyl-sn-glycero-3-phosphoethanolamine (n-C14:1) [periplasm] → 2-Acyl-sn-glycero-3-phosphoethanolamine (n-C14:1) [cytosol]
   Genes: WP_039105007.1

15. 2-Acyl-sn-glycero-3-phosphoethanolamine (n-C16:0) transporter via facilitated diffusion (periplasm) (2AGPE160tipp)
   2-Acyl-sn-glycero-3-phosphoethanolamine (n-C16:0) [periplasm] → 2-Acyl-sn-glycero-3-phosphoethanolamine (n-C16:0) [cytosol]
   Genes: WP_039105007.1

16. 2-Acyl-sn-glycero-3-phosphoethanolamine (n-C16:1) transporter via facilitated diffusion (periplasm) (2AGPE161tipp)
   2-Acyl-sn-glycero-3-phosphoethanolamine (n-C16:1) [periplasm] → 2-Acyl-sn-glycero-3-phosphoethanolamine (n-C16:1) [cytosol]
   Genes: WP_039105007.1

17. 2-Acyl-sn-glycero-3-phosphoethanolamine (n-C18:0) transporter via facilitated diffusion (periplasm) (2AGPE180tipp)
   2-Acyl-sn-glycero-3-phosphoethanolamine (n-C18:0) [periplasm] → 2-Acyl-sn-glycero-3-phosphoethanolamine (n-C18:0) [cytosol]
   Genes: WP_039105007.1

18. 2-Acyl-sn-glycero-3-phosphoethanolamine (n-C18:1) transporter via facilitated diffusion (periplasm) (2AGPE181tipp)
   2-Acyl-sn-glycero-3-phosphoethanolamine (n-C18:1) [periplasm] → 2-Acyl-sn-glycero-3-phosphoethanolamine (n-C18:1) [cytosol]
   Genes: WP_039105007.1

19. 2-Acyl-sn-glycero-3-phosphoglycerol (n-C12:0) transporter via facilitated diffusion (periplasm) (2AGPG120tipp)
   2-Acyl-sn-glycero-3-phosphoglycerol (n-C12:0) [periplasm] → 2-Acyl-sn-glycero-3-phosphoglycerol (n-C12:0) [cytosol]
   Genes: WP_039105007.1

20. 2-Acyl-sn-glycero-3-phosphoglycerol (n-C14:0) transporter via facilitated diffusion (periplasm) (2AGPG140tipp)
   2-Acyl-sn-glycero-3-phosphoglycerol (n-C14:0) [periplasm] → 2-Acyl-sn-glycero-3-phosphoglycerol (n-C14:0) [cytosol]
   Genes: WP_039105007.1

21. 2-Acyl-sn-glycero-3-phosphoglycerol (n-C14:1) transporter via facilitated diffusion (periplasm) (2AGPG141tipp)
   2-Acyl-sn-glycero-3-phosphoglycerol (n-C14:1) [periplasm] → 2-Acyl-sn-glycero-3-phosphoglycerol (n-C14:1) [cytosol]
   Genes: WP_039105007.1

22. 2-Acyl-sn-glycero-3-phosphoglycerol (n-C16:0) transporter via facilitated diffusion (periplasm) (2AGPG160tipp)
   2-Acyl-sn-glycero-3-phosphoglycerol (n-C16:0) [periplasm] → 2-Acyl-sn-glycero-3-phosphoglycerol (n-C16:0) [cytosol]
   Genes: WP_039105007.1

23. 2-Acyl-sn-glycero-3-phosphoglycerol (n-C16:1) transporter via facilitated diffusion (periplasm) (2AGPG161tipp)
   2-Acyl-sn-glycero-3-phosphoglycerol (n-C16:1) [periplasm] → 2-Acyl-sn-glycero-3-phosphoglycerol (n-C16:1) [cytosol]
   Genes: WP_039105007.1

24. 2-Acyl-sn-glycero-3-phosphoglycerol (n-C18:0) transporter via facilitated diffusion (periplasm) (2AGPG180tipp)
   2-Acyl-sn-glycero-3-phosphoglycerol (n-C18:0) [periplasm] → 2-Acyl-sn-glycero-3-phosphoglycerol (n-C18:0) [cytosol]
   Genes: WP_039105007.1

25. 2-Acyl-sn-glycero-3-phosphoglycerol (n-C18:1) transporter via facilitated diffusion (periplasm) (2AGPG181tipp)
   2-Acyl-sn-glycero-3-phosphoglycerol (n-C18:1) [periplasm] → 2-Acyl-sn-glycero-3-phosphoglycerol (n-C18:1) [cytosol]
   Genes: WP_039105007.1

26. 3-hydroxypropionate transport via proton symport (periplasm) (3HPPtpp)
   3-Hydroxypropanoate [cytosol] + H+ [cytosol] → 3-Hydroxypropanoate [periplasm] + H+ [periplasm]

27. 4 hydroxyphenylacetate transport in via proton symport periplasm (4HOXPACt2pp)
   H+ [periplasm] + 4-Hydroxyphenylacetate [periplasm] → H+ [cytosol] + 4-Hydroxyphenylacetate [cytosol]
   Genes: WP_039105576.1

28. 5-Dehydro-D-gluconate transport via proton symport, reversible (periplasm) (5DGLCNt2rpp)
   5-Dehydro-D-gluconate [periplasm] + H+ [periplasm] ⇌ 5-Dehydro-D-gluconate [cytosol] + H+ [cytosol]

29. 5-Methylthio-D-ribose transport via proton symport (periplasm) (5MTRtpp)
   5-Methylthio-D-ribose [cytosol] + H+ [cytosol] → 5-Methylthio-D-ribose [periplasm] + H+ [periplasm]

30. Acetaldehyde reversible transport (periplasm) (ACALDtpp)
   Acetaldehyde [periplasm] ⇌ Acetaldehyde [cytosol]
   Genes: none (spontaneous)

31. N-Acetyl-D-glucosamine transport via PEP:Pyr PTS  (periplasm) (ACGAptspp)
   Phosphoenolpyruvate [cytosol] + N-Acetyl-D-glucosamine [periplasm] → N-Acetyl-D-glucosamine 6-phosphate [cytosol] + Pyruvate [cytosol]
   Genes: WP_039103136.1 and WP_039103231.1

32. N-acetyl-D-mannosamine transport via PTS  (periplasm) (ACMANAptspp)
   Phosphoenolpyruvate [cytosol] + N-Acetyl-D-mannosamine [periplasm] → N-Acetyl-D-mannosamine 6-phosphate [cytosol] + Pyruvate [cytosol]
   Genes: (WP_039103231.1 and WP_039105133.1 and WP_039105135.1 and WP_039105137.1) or (WP_039103231.1 and WP_039103233.1 and WP_039105133.1 and WP_039105135.1 and WP_039105137.1)

33. N-acetylneuraminate proton symport (periplasm) (ACNAMt2pp)
   N-Acetylneuraminate [periplasm] + H+ [periplasm] → N-Acetylneuraminate [cytosol] + H+ [cytosol]
   Genes: WP_039104223.1

34. O-Acetyl-L-serine export via facilitated transport (ACSERtpp)
   O-Acetyl-L-serine [cytosol] → O-Acetyl-L-serine [periplasm]

35. Adenine transport via proton symport (reversible) (periplasm) (ADEt2rpp)
   Adenine [periplasm] + H+ [periplasm] ⇌ Adenine [cytosol] + H+ [cytosol]
   Genes: WP_039105703.1

36. Adenosine transport in via proton symport (periplasm) (ADNt2pp)
   Adenosine [periplasm] + H+ [periplasm] ⇌ Adenosine [cytosol] + H+ [cytosol]
   Genes: WP_039105294.1

37. 2-oxoglutarate reversible transport via symport (periplasm) (AKGt2rpp)
   2-Oxoglutarate [periplasm] + H+ [periplasm] ⇌ 2-Oxoglutarate [cytosol] + H+ [cytosol]
   Genes: WP_039103593.1

38. D-alanyl-D-alanine (DalaDala) transport via ABC system (periplasm) (ALAALAabcpp)
   ATP [cytosol] + H2O [cytosol] + D-Alanyl-D-alanine [periplasm] → ADP [cytosol] + D-Alanyl-D-alanine [cytosol] + H+ [cytosol] + Phosphate [cytosol]
   Genes: (WP_039103696.1 and WP_039103699.1 and WP_039103701.1 and WP_039103703.1 and WP_039103706.1) or (WP_039103696.1 and WP_039103701.1 and WP_039103703.1 and WP_039103706.1 and WP_039105104.1)

39. L-alanine transport in via proton symport (periplasm) (ALAt2pp)
   L-Alanine [periplasm] + H+ [periplasm] → L-Alanine [cytosol] + H+ [cytosol]
   Genes: WP_039103492.1

40. L-arabinose transport via proton antiport (periplasm) (ARBt3ipp)
   L-Arabinose [cytosol] + H+ [periplasm] → H+ [cytosol] + L-Arabinose [periplasm]
   Genes: WP_039104225.1

41. Arbutin transport via PEP:Pyr PTS (periplasm) (ARBTptspp)
   Phosphoenolpyruvate [cytosol] + Arbutin [periplasm] → Arbutin 6-phosphate [cytosol] + Pyruvate [cytosol]
   Genes: (WP_039103227.1 and WP_039103231.1 and WP_039103233.1) or (WP_039103231.1 and WP_039103233.1 and WP_039104798.1)

42. L-ascorbate transport via PEP:Pyr PTS (periplasm) (ASCBptspp)
   Phosphoenolpyruvate [cytosol] + L-Ascorbate [periplasm] → L-ascorbate-6-phosphate [cytosol] + Pyruvate [cytosol]

43. Arsenite efflux via ATP hydrolysis (periplasm) (ASO3t8pp), EC 3.6.3.16
   Arsenite [cytosol] + ATP [cytosol] + H2O [cytosol] → ADP [cytosol] + H+ [cytosol] + Phosphate [cytosol] + Arsenite [periplasm]

44. Arsenate reversible transport via symport (periplasm) (ASO4rt2rpp)
   H+ [periplasm] + Arsenate [periplasm] ⇌ Arsenate [cytosol] + H+ [cytosol]

45. L-aspartate transport via ABC system (periplasm) (ASPabcpp), EC 3.6.3.21
   ATP [cytosol] + H2O [cytosol] + L-Aspartate [periplasm] → ADP [cytosol] + L-Aspartate [cytosol] + H+ [cytosol] + Phosphate [cytosol]
   Genes: WP_039104920.1 and WP_039104921.1 and WP_039104923.1 and WP_052236845.1

46. L-aspartate transport in via proton symport (periplasm) (ASPt2pp)
   L-Aspartate [periplasm] + H+ [periplasm] → L-Aspartate [cytosol] + H+ [cytosol]
   Genes: WP_039103503.1

47. Beta-alanine transport in via proton symport (periplasm) (BALAt2pp)
   Beta-Alanine [periplasm] + H+ [periplasm] → Beta-Alanine [cytosol] + H+ [cytosol]
   Genes: WP_039103492.1

48. Benzoate transport in via proton symport (periplasm) (BZt1pp)
   H+ [periplasm] + Benzoate [periplasm] → H+ [cytosol] + Benzoate [cytosol]
   Genes: WP_039103651.1

49. L-Cysteinylglycine (Cys-Gly) transport via ABC system (periplasm) (CGLYabcpp)
   ATP [cytosol] + H2O [cytosol] + Cys-Gly [periplasm] → ADP [cytosol] + Cys-Gly [cytosol] + H+ [cytosol] + Phosphate [cytosol]
   Genes: (WP_039103696.1 and WP_039103699.1 and WP_039103701.1 and WP_039103703.1 and WP_039103706.1) or (WP_039103696.1 and WP_039103701.1 and WP_039103703.1 and WP_039103706.1 and WP_039105104.1)

50. Chitobiose transport via PEP:Pyr PTS (periplasm) (CHTBSptspp)
   Phosphoenolpyruvate [cytosol] + N,N'-diacetylchitobiose [periplasm] → Diacetylchitobiose-6-phosphate [cytosol] + Pyruvate [cytosol]
   Genes: WP_039103233.1

51. CITt kt (CITt_kt)
   Citrate [periplasm] + H+ [periplasm] → Citrate [cytosol] + H+ [cytosol]
   Genes: WP_039103593.1

52. CO2 transporter via diffusion (periplasm) (CO2tpp)
   CO2 [periplasm] ⇌ CO2 [cytosol]
   Genes: none (spontaneous)

53. D-carnitine outward transport (H+ antiport) (CRNDt2rpp)
   D-Carnitine [periplasm] + H+ [periplasm] ⇌ D-Carnitine [cytosol] + H+ [cytosol]
   Genes: WP_052236688.1

54. L-carnitine outward transport (H+ antiport) (CRNt2rpp)
   L-Carnitine [periplasm] + H+ [periplasm] ⇌ L-Carnitine [cytosol] + H+ [cytosol]
   Genes: WP_052236688.1

55. Cytosine transport in via proton symport (periplasm) (CSNt2pp)
   Cytosine [periplasm] + H+ [periplasm] → Cytosine [cytosol] + H+ [cytosol]

56. Crotonobetaine transport via ABC system (periplasm) (CTBTabcpp)
   ATP [cytosol] + H2O [cytosol] + Crotonobetaine [periplasm] → ADP [cytosol] + Crotonobetaine [cytosol] + H+ [cytosol] + Phosphate [cytosol]

57. Cronobetaine outward transport (H+ antiport) (CTBTt2rpp)
   Crotonobetaine [periplasm] + H+ [periplasm] ⇌ Crotonobetaine [cytosol] + H+ [cytosol]
   Genes: WP_052236688.1

58. Cytidine transport in via proton symport (periplasm) (CYTDt2pp)
   Cytidine [periplasm] + H+ [periplasm] ⇌ Cytidine [cytosol] + H+ [cytosol]
   Genes: WP_039105294.1

59. D-alanine transport in via proton symport (periplasm) (DALAt2pp)
   D-Alanine [periplasm] + H+ [periplasm] → D-Alanine [cytosol] + H+ [cytosol]
   Genes: WP_039103492.1

60. M-diaminopimelic acid ABC transport (periplasm) (DAPabcpp)
   ATP [cytosol] + H2O [cytosol] + Meso-2,6-Diaminoheptanedioate [periplasm] → Meso-2,6-Diaminoheptanedioate [cytosol] + ADP [cytosol] + H+ [cytosol] + Phosphate [cytosol]

61. 2-dehydro-3-deoxy-D-gluconate transport via proton symport, reversible (periplasm) (DDGLCNt2rpp)
   2-Dehydro-3-deoxy-D-gluconate [periplasm] + H+ [periplasm] ⇌ 2-Dehydro-3-deoxy-D-gluconate [cytosol] + H+ [cytosol]

62. Dihydroxyacetone transport via facilitated diffusion (periplasm) (DHAtpp)
   Dihydroxyacetone [periplasm] ⇌ Dihydroxyacetone [cytosol]

63. D-lactate transport via proton symport (periplasm) (D_LACt2pp)
   H+ [periplasm] + D-Lactate [periplasm] ⇌ H+ [cytosol] + D-Lactate [cytosol]
   Genes: WP_039104946.1

64. D-serine transport in via proton symport (periplasm) (DSERt2pp)
   H+ [periplasm] + D-Serine [periplasm] → H+ [cytosol] + D-Serine [cytosol]
   Genes: WP_039103492.1

65. Ethanol reversible transport via diffusion (periplasm) (ETOHtrpp)
   Ethanol [periplasm] ⇌ Ethanol [cytosol]
   Genes: none (spontaneous)

66. Formaldehyde transport via diffusion (periplasm) (FALDtpp)
   Formaldehyde [periplasm] ⇌ Formaldehyde [cytosol]
   Genes: none (spontaneous)

67. Iron (II) transport via ABC system (GTP) (periplasm) (FE2Gabcpp)
   GTP [cytosol] + H2O [cytosol] + Fe2+ [periplasm] → Fe2+ [cytosol] + GDP [cytosol] + H+ [cytosol] + Phosphate [cytosol]
   Genes: WP_039103473.1

68. Iron (III) transport via ABC system (GTP) (periplasm) (FE3Gabcpp)
   GTP [cytosol] + H2O [cytosol] + Fe3+ [periplasm] → Fe3+ [cytosol] + GDP [cytosol] + H+ [cytosol] + Phosphate [cytosol]
   Genes: WP_039103473.1

69. Enterochelin transport2 via ABC system periplasm (FEENTER2tpp)
   ATP [cytosol] + Enterochelin [cytosol] + H2O [cytosol] → ADP [cytosol] + H+ [cytosol] + Phosphate [cytosol] + Enterochelin [periplasm]
   Genes: WP_039104367.1

70. Fructose transport via PEP:Pyr PTS (f6p generating) (periplasm) (FRUpts2pp)
   Phosphoenolpyruvate [cytosol] + D-Fructose [periplasm] → D-Fructose 6-phosphate [cytosol] + Pyruvate [cytosol]
   Genes: (WP_039103231.1 and WP_039105133.1 and WP_039105135.1 and WP_039105137.1) or (WP_039103231.1 and WP_039103233.1 and WP_039105133.1 and WP_039105135.1 and WP_039105137.1)

71. D-fructose transport via PEP:Pyr PTS (periplasm) (FRUptspp)
   Phosphoenolpyruvate [cytosol] + D-Fructose [periplasm] → D-Fructose 1-phosphate [cytosol] + Pyruvate [cytosol]
   Genes: (WP_039103231.1 and WP_039104823.1 and WP_039105038.1) or (WP_039103231.1 and WP_039103233.1 and WP_039105038.1 and WP_039105040.1)

72. D-fructuronate transport via proton symport, reversible (periplasm) (FRUURt2rpp)
   D-Fructuronate [periplasm] + H+ [periplasm] ⇌ D-Fructuronate [cytosol] + H+ [cytosol]

73. Glucose-6-phosphate transport via phosphate antiport (periplasm) (G6Pt6_2pp)
   2 Phosphate [cytosol] + D-Glucose 6-phosphate [periplasm] → D-Glucose 6-phosphate [cytosol] + 2 Phosphate [periplasm]

74. D-galacturonate transport via proton symport, reversible (periplasm) (GALURt2rpp)
   D-Galacturonate [periplasm] + H+ [periplasm] ⇌ D-Galacturonate [cytosol] + H+ [cytosol]

75. D-Glucosamine 6-phosphate transport via phosphate antiport (periplasm) (GAM6Pt6_2pp)
   2 Phosphate [cytosol] + D-Glucosamine 6-phosphate [periplasm] → D-Glucosamine 6-phosphate [cytosol] + 2 Phosphate [periplasm]

76. D-glucosamine transport via PEP:Pyr PTS (periplasm) (GAMptspp)
   Phosphoenolpyruvate [cytosol] + D-Glucosamine [periplasm] → D-Glucosamine 6-phosphate [cytosol] + Pyruvate [cytosol]
   Genes: (WP_039103231.1 and WP_039105133.1 and WP_039105135.1 and WP_039105137.1) or (WP_039103231.1 and WP_039103233.1 and WP_039105133.1 and WP_039105135.1 and WP_039105137.1)

77. D-glucose transport via PEP:Pyr PTS (periplasm) (GLCptspp)
   Phosphoenolpyruvate [cytosol] + D-Glucose [periplasm] → D-Glucose 6-phosphate [cytosol] + Pyruvate [cytosol]
   Genes: (WP_039103231.1 and WP_039103235.1) or (WP_039103231.1 and WP_039105133.1 and WP_039105135.1 and WP_039105137.1) or (WP_039103231.1 and WP_039103233.1 and WP_039105133.1 and WP_039105135.1 and WP_039105137.1)

78. L-glutamine transport via ABC system (periplasm) (GLNabcpp), EC 3.6.3.21
   ATP [cytosol] + H2O [cytosol] + L-Glutamine [periplasm] → ADP [cytosol] + L-Glutamine [cytosol] + H+ [cytosol] + Phosphate [cytosol]
   Genes: WP_039106821.1 and WP_052236842.1

79. L-glutamate transport via ABC system (periplasm) (GLUabcpp), EC 3.6.3.21
   ATP [cytosol] + H2O [cytosol] + L-Glutamate [periplasm] → ADP [cytosol] + L-Glutamate [cytosol] + H+ [cytosol] + Phosphate [cytosol]
   Genes: WP_039104920.1 and WP_039104921.1 and WP_039104923.1 and WP_052236845.1

80. 4-aminobutyrate/glutamate antiport (periplasm) (GLUABUTt7pp)
   4-Aminobutanoate [cytosol] + L-Glutamate [periplasm] ⇌ L-Glutamate [cytosol] + 4-Aminobutanoate [periplasm]

81. L-glutamate transport via proton symport, reversible (periplasm) (GLUt2rpp)
   L-Glutamate [periplasm] + H+ [periplasm] ⇌ L-Glutamate [cytosol] + H+ [cytosol]
   Genes: WP_039103503.1

82. Na+/glutamate symport (periplasm) (GLUt4pp)
   L-Glutamate [periplasm] + Sodium [periplasm] → L-Glutamate [cytosol] + Sodium [cytosol]
   Genes: WP_000599533.1

83. Glyceraldehyde facilitated diffusion (periplasm) (GLYALDtpp)
   D-Glyceraldehyde [periplasm] ⇌ D-Glyceraldehyde [cytosol]

84. Sn-Glycerol 2-phosphate transport via ABC system (periplasm) (GLYC2Pabcpp)
   ATP [cytosol] + H2O [cytosol] + Glycerol 2-phosphate [periplasm] → ADP [cytosol] + Glycerol 2-phosphate [cytosol] + H+ [cytosol] + Phosphate [cytosol]

85. D-glycerate transport via proton symport, reversible (periplasm) (GLYCAt2rpp)
   (R)-Glycerate [periplasm] + H+ [periplasm] ⇌ (R)-Glycerate [cytosol] + H+ [cytosol]

86. Glycolate transport via proton symport, reversible (periplasm) (GLYCLTt2rpp)
   Glycolate [periplasm] + H+ [periplasm] ⇌ Glycolate [cytosol] + H+ [cytosol]
   Genes: WP_039104946.1

87. Glycerol transport via channel (periplasm) (GLYCtpp)
   Glycerol [cytosol] ⇌ Glycerol [periplasm]
   Genes: none (spontaneous)

88. Glycine transport in via proton symport (periplasm) (GLYt2pp)
   Glycine [periplasm] + H+ [periplasm] → Glycine [cytosol] + H+ [cytosol]
   Genes: WP_039103492.1

89. Glutathione export via ABC system (cytoplasm to periplasm) (GTHRDabc2pp)
   ATP [cytosol] + Reduced glutathione [cytosol] + H2O [cytosol] → ADP [cytosol] + H+ [cytosol] + Phosphate [cytosol] + Reduced glutathione [periplasm]
   Genes: WP_052236739.1 and WP_082018223.1

90. H2O transport via diffusion (periplasm) (H2Otpp)
   H2O [periplasm] ⇌ H2O [cytosol]
   Genes: none (spontaneous)

91. H2s transport (periplasm) (H2St1pp)
   Hydrogen sulfide [cytosol] → Hydrogen sulfide [periplasm]
   Genes: none (spontaneous)

92. Hydrogen transport diffusion (periplasm) (H2tpp)
   H2 [periplasm] ⇌ H2 [cytosol]
   Genes: none (spontaneous)

93. 3-hydroxycinnamic acid transport via proton symport, reversible (periplasm) (HCINNMt2rpp)
   3-hydroxycinnamic acid [periplasm] + H+ [periplasm] ⇌ 3-hydroxycinnamic acid [cytosol] + H+ [cytosol]
   Genes: WP_039103651.1

94. L-histidine transport via ABC system (periplasm) (HISabcpp), EC 3.6.3.21
   ATP [cytosol] + H2O [cytosol] + L-Histidine [periplasm] → ADP [cytosol] + H+ [cytosol] + L-Histidine [cytosol] + Phosphate [cytosol]
   Genes: WP_039106821.1 and WP_052236842.1

95. L-homoserineserine efflux via proton symport (HOMt2pp)
   L-Homoserine [cytosol] + H+ [periplasm] → H+ [cytosol] + L-Homoserine [periplasm]
   Genes: WP_039105485.1

96. 3-(3-hydroxyphenyl)propionate transport via proton symport, reversible (periplasm) (HPPPNt2rpp)
   3-(3-hydroxy-phenyl)propionate [periplasm] + H+ [periplasm] ⇌ 3-(3-hydroxy-phenyl)propionate [cytosol] + H+ [cytosol]
   Genes: WP_039103651.1

97. ICITt kt (ICITt_kt)
   H+ [periplasm] + Isocitrate [periplasm] ⇌ H+ [cytosol] + Isocitrate [cytosol]
   Genes: WP_039103593.1

98. L-idonate transport via proton symport, reversible (periplasm) (IDONt2rpp), EC 3.6.3
   H+ [periplasm] + L-Idonate [periplasm] ⇌ H+ [cytosol] + L-Idonate [cytosol]

99. Indole transport via proton symport, irreversible (periplasm) (INDOLEt2pp)
   H+ [cytosol] + Indole [cytosol] → H+ [periplasm] + Indole [periplasm]
   Genes: WP_052236750.1 or (WP_039104259.1 and WP_052236750.1) or (WP_039104259.1 and WP_052236750.1 and WP_052236861.1)

100. Inosine transport in via proton symport (periplasm) (INSt2pp)
   H+ [periplasm] + Inosine [periplasm] ⇌ H+ [cytosol] + Inosine [cytosol]
   Genes: WP_039105294.1